Organism: Nitrospirillum iridis. Proteins placed by automatic annotation (unreviewed entries).

Sub-pathway: FAD from FMN
Step 1 of 1: FAD synthase (EC 2.7.7.2); riboflavin kinase (EC 2.7.1.26). Genes: FHS74_005268 (A0A7X0B2Y0)
  FMN + ATP + H(+) = FAD + diphosphate [RHEA:17237]
  riboflavin + ATP = FMN + ADP + H(+) [RHEA:14357]

Pathway: FAD biosynthesis (cofactor biosynthesis) in Nitrospirillum iridis.
